# NRTN
Organism: Homo sapiens
Evidence: text mining, prediction, high-throughput screens or automatic expansion of pathway diagrams; not curated as such by hand
Identifier: Q99748
Protein name: Neurturin

Text-mined or predicted regulation:
- Transcription factors without a cited paper, each regulates transcription of NRTN: CEBPA, CTCF, EGR1, ETS1, FOS, HNF4A, TFAP2C [PAZAR, DoRothEA confidence D]